Terpenoid backbone biosynthesis - Aeromonas encheleia
KEGG pathway ael00900
Organism: Aeromonas encheleia (Prokaryotes > Bacteria > other Gammaproteobacteria > Aeromonas)
The steps and any description are KEGG's general ones. This genome's genes are matched to them by orthology.
Class: Metabolism > Metabolism of terpenoids and polyketides

Terpenoids, also known as isoprenoids, are a large class of natural products consisting of isoprene (C5) units. There are two biosynthetic pathways, the mevalonate pathway and the non-mevalonate pathway or the MEP/DOXP pathway, for the terpenoid building blocks: isopentenyl diphosphate (IPP) and dimethylallyl diphosphate (DMAPP). The action of prenyltransferases then generates higher-order building blocks: geranyl diphosphate (GPP), farsenyl diphosphate (FPP), and geranylgeranyl diphosphate (GGPP), which are the precursors of monoterpenoids (C10), sesquiterpenoids (C15), and diterpenoids (C20), respectively. Condensation of these building blocks gives rise to the precursors of sterols (C30) and carotenoids (C40). The MEP/DOXP pathway is absent in higher animals and fungi, but in green plants the MEP/DOXP and mevalonate pathways co-exist in separate cellular compartments. The MEP/DOXP pathway, operating in the plastids, is responsible for the formation of essential oil monoterpenes and linalyl acetate, some sesquiterpenes, diterpenes, and carotenoids and phytol. The mevalonate pathway, operating in the cytosol, gives rise to triterpenes, sterols, and most sesquiterpenes.

C5 isoprenoid biosynthesis, non-mevalonate pathway (module M00096, partly present)
1. D-Glyceraldehyde 3-phosphate + Pyruvate <=> 1-Deoxy-D-xylulose 5-phosphate. Pyruvate + D-Glyceraldehyde 3-phosphate <=> 1-Deoxy-D-xylulose 5-phosphate + CO2 (R05636, EC 2.2.1.7). Catalysed by 1-deoxy-D-xylulose-5-phosphate synthase: dxs (NCTC12917_01011).
2. 1-Deoxy-D-xylulose 5-phosphate => 2-C-Methyl-D-erythritol 4-phosphate. 2-C-Methyl-D-erythritol 4-phosphate + NADP+ <=> 1-Deoxy-D-xylulose 5-phosphate + NADPH + H+ (R05688, EC 1.1.1.267). Catalysed by 1-deoxy-D-xylulose-5-phosphate reductoisomerase: dxr (NCTC12917_03205).
3. 2-C-Methyl-D-erythritol 4-phosphate => 4-(Cytidine 5'-diphospho)-2-C-methyl-D-erythritol. 2-C-Methyl-D-erythritol 4-phosphate + CTP <=> 4-(Cytidine 5'-diphospho)-2-C-methyl-D-erythritol + Diphosphate (R05633, EC 2.7.7.60). Catalysed by 2-C-methyl-D-erythritol 4-phosphate cytidylyltransferase: ispD (NCTC12917_03571).
4. 4-(Cytidine 5'-diphospho)-2-C-methyl-D-erythritol => 2-Phospho-4-(cytidine 5'-diphospho)-2-C-methyl-D-erythritol. Reaction R05634. No gene is listed for this step.
5. 2-Phospho-4-(cytidine 5'-diphospho)-2-C-methyl-D-erythritol => 2-C-Methyl-D-erythritol 2,4-cyclodiphosphate. 2-Phospho-4-(cytidine 5'-diphospho)-2-C-methyl-D-erythritol <=> 2-C-Methyl-D-erythritol 2,4-cyclodiphosphate + CMP (R05637, EC 4.6.1.12). Catalysed by 2-C-methyl-D-erythritol 2,4-cyclodiphosphate synthase: ispF (NCTC12917_03570).
6. 2-C-Methyl-D-erythritol 2,4-cyclodiphosphate => 1-Hydroxy-2-methyl-2-butenyl 4-diphosphate. 2-C-Methyl-D-erythritol 2,4-cyclodiphosphate + 2 Reduced ferredoxin <=> 1-Hydroxy-2-methyl-2-butenyl 4-diphosphate + H2O + 2 Oxidized ferredoxin (R08689, EC 1.17.7.1). Catalysed by (E)-4-hydroxy-3-methylbut-2-enyl-diphosphate synthase: ispG (NCTC12917_02397). Alternatively: 1-Hydroxy-2-methyl-2-butenyl 4-diphosphate + H2O + Oxidized flavodoxin <=> 2-C-Methyl-D-erythritol 2,4-cyclodiphosphate + Reduced flavodoxin (R10859, EC 1.17.7.3). Catalysed by (E)-4-hydroxy-3-methylbut-2-enyl-diphosphate synthase: ispG.
7. 1-Hydroxy-2-methyl-2-butenyl 4-diphosphate => Isopentenyl diphosphate. 1-Hydroxy-2-methyl-2-butenyl 4-diphosphate + 2 Reduced ferredoxin + 2 H+ <=> Isopentenyl diphosphate + 2 Oxidized ferredoxin + H2O (R05884, EC 1.17.7.4). Catalysed by 4-hydroxy-3-methylbut-2-en-1-yl diphosphate reductase: ispH (NCTC12917_00625).
8. Isopentenyl diphosphate <=> Dimethylallyl diphosphate. Reaction R01123. No gene is listed for this step.

C10-C20 isoprenoid biosynthesis, bacteria (module M00364, partly present)
1. Dimethylallyl diphosphate + Isopentenyl diphosphate => Geranyl diphosphate. Dimethylallyl diphosphate + Isopentenyl diphosphate <=> Diphosphate + Geranyl diphosphate (R01658, EC 2.5.1.1). Catalysed by farnesyl diphosphate synthase: ispA (NCTC12917_01012).
2. Geranyl diphosphate + Isopentenyl diphosphate => trans,trans-Farnesyl diphosphate. Geranyl diphosphate + Isopentenyl diphosphate <=> Diphosphate + trans,trans-Farnesyl diphosphate (R02003, EC 2.5.1.10). Catalysed by farnesyl diphosphate synthase: ispA.
3. trans,trans-Farnesyl diphosphate + Isopentenyl diphosphate => Geranylgeranyl diphosphate. Reaction R02061. No gene is listed for this step.

Further reactions
  Acetyl-CoA <=> Acetoacetyl-CoA. 2 Acetyl-CoA <=> CoA + Acetoacetyl-CoA (R00238, EC 2.3.1.9). Catalysed by acetyl-CoA C-acetyltransferase: atoB (NCTC12917_02010).
  trans-Anhydromevalonate 5-phosphate => Isopentenyl phosphate. trans-Anhydromevalonate 5-phosphate <=> Isopentenyl phosphate + CO2 (R12895, EC 4.1.1.126). Catalysed by flavin prenyltransferase: NCTC12917_03519.
  1-Hydroxy-2-methyl-2-butenyl 4-diphosphate => Dimethylallyl diphosphate. Dimethylallyl diphosphate + 2 Oxidized ferredoxin + H2O <=> 1-Hydroxy-2-methyl-2-butenyl 4-diphosphate + 2 Reduced ferredoxin + 2 H+ (R08210, EC 1.17.7.4). Catalysed by 4-hydroxy-3-methylbut-2-en-1-yl diphosphate reductase: ispH.
  trans,trans-Farnesyl diphosphate => di-trans,poly-cis-Undecaprenyl diphosphate. trans,trans-Farnesyl diphosphate + 8 Isopentenyl diphosphate <=> di-trans,poly-cis-Undecaprenyl diphosphate + 8 Diphosphate (R06447, EC 2.5.1.31). Catalysed by undecaprenyl diphosphate synthase: uppS (NCTC12917_03207).
  trans,trans-Farnesyl diphosphate => all-trans-Octaprenyl diphosphate. trans,trans-Farnesyl diphosphate + 5 Isopentenyl diphosphate <=> all-trans-Octaprenyl diphosphate + 5 Diphosphate (R09248, EC 2.5.1.90). Catalysed by octaprenyl-diphosphate synthase: ispB (NCTC12917_03428).
